23S rRNA modification in Cobetia marina JCM 21022

Genome GCF_001720485.1 (Gammaproteobacteria); 9 of 12 orthologous groups present.

- RlmE, 23S rRNA U2552 (ribose-2'-O)-methylase RlmE/FtsJ (COG0293; EC 2.1.1.166): BFX80_RS16835 (WP_240499766.1, 196 aa)
  uridine(2552) in 23S rRNA + S-adenosyl-L-methionine = 2'-O-methyluridine(2552) in 23S rRNA + S-adenosyl-L-homocysteine + H(+)
- RlmF, 23S rRNA A1618 N6-methylase RlmF (COG3129; EC 2.1.1.181): BFX80_RS11495 (WP_084209762.1, 396 aa)
  adenosine(1618) in 23S rRNA + S-adenosyl-L-methionine = N(6)-methyladenosine(1618) in 23S rRNA + S-adenosyl-L-homocysteine + H(+)
- RlmH, 23S rRNA pseudoU1915 N3-methylase RlmH (COG1576; EC 2.1.1.177): BFX80_RS13350 (WP_077371912.1, 155 aa)
  pseudouridine(1915) in 23S rRNA + S-adenosyl-L-methionine = N(3)-methylpseudouridine(1915) in 23S rRNA + S-adenosyl-L-homocysteine + H(+)
- RlmJ, 23S rRNA A2030 N6-methylase RlmJ (COG2961; EC 2.1.1.266): BFX80_RS17565 (WP_084209556.1, 544 aa)
  adenosine(2030) in 23S rRNA + S-adenosyl-L-methionine = N(6)-methyladenosine(2030) in 23S rRNA + S-adenosyl-L-homocysteine + H(+)
- RlmK, 23S rRNA G2069 N7-methylase RlmK or C1962 C5-methylase RlmI (COG1092; EC 2.1.1.264): BFX80_RS01505 (WP_084207807.1, 396 aa), BFX80_RS03370 (WP_084207944.1, 738 aa)
  guanosine(2069) in 23S rRNA + S-adenosyl-L-methionine = N(2)-methylguanosine(2069) in 23S rRNA + S-adenosyl-L-homocysteine + H(+)
- RlmL, 23S rRNA G2445 N2-methylase RlmL (COG0116; EC 2.1.1.173): BFX80_RS03370 (WP_084207944.1, 738 aa)
  guanosine(2445) in 23S rRNA + S-adenosyl-L-methionine = N(2)-methylguanosine(2445) in 23S rRNA + S-adenosyl-L-homocysteine + H(+)
- RlmM, 23S rRNA C2498 (ribose-2'-O)-methylase RlmM (COG2933; EC 2.1.1.186): BFX80_RS14595 (WP_103751373.1, 357 aa)
  cytidine(2498) in 23S rRNA + S-adenosyl-L-methionine = 2'-O-methylcytidine(2498) in 23S rRNA + S-adenosyl-L-homocysteine + H(+)
- RlmN, 23S rRNA A2503 and tRNA A37 adenine C2-methylase RlmN (COG0820; EC 2.1.1.192): BFX80_RS02735 (WP_077380059.1, 385 aa)
  (1) adenosine(2503) in 23S rRNA + 2 reduced [2Fe-2S]-[ferredoxin] + 2 S-adenosyl-L-methionine = 2-methyladenosine(2503) in 23S rRNA + 5'-deoxyadenosine + L-methionine + 2 oxidized [2Fe-2S]-[ferredoxin] + S-adenosyl-L-homocysteine. (2) adenosine(37) in tRNA + 2 reduced [2Fe-2S]-[ferredoxin] + 2 S-adenosyl-L-methionine = 2-methyladenosine(37) in tRNA + 5'-deoxyadenosine + L-methionine + 2 oxidized [2Fe-2S]-[ferredoxin] + S-adenosyl-L-homocysteine
- RluA, 23S rRNA- or tRNA-specific pseudouridine synthase RluA (COG0564; EC 5.4.99.28;EC 5.4.99.29): BFX80_RS00835 (WP_077373403.1, 254 aa), BFX80_RS01010 (WP_077373483.1, 317 aa), BFX80_RS09670 (WP_084208716.1, 223 aa), BFX80_RS13065 (WP_077372067.1, 319 aa), BFX80_RS15485 (WP_084209821.1, 296 aa), BFX80_RS16080 (WP_077379350.1, 263 aa)
  uridine(32) in tRNA = pseudouridine(32) in tRNA; uridine(746) in 23S rRNA = pseudouridine(746) in 23S rRNA
Not found in this genome: RlhA (COG0826), MrnC (COG1939), YhaM (COG3481)
